DTTP biosynthesis in Propionibacterium ruminifibrarum

Class: Pyrimidine metabolism. Proteins placed by automatic annotation (unreviewed entries).

Member: thymidylate synthase (EC 2.1.1.45). Genes: thyA (PROPJV5_1948, A0A375I2T1)
  dUMP + (6R)-5,10-methylene-5,6,7,8-tetrahydrofolate = 7,8-dihydrofolate + dTMP [RHEA:12104]
